Organism: Prasinoderma coloniale
Source: MapMan bin assignment (PLAZA 5.0)

Pyrophosphohydrolase (1):
PRCOL_00001211

MapMan bin: Carbohydrate metabolism > nucleotide sugar biosynthesis > GDP-D-mannose biosynthesis
Identifier: 3.13.1
Parent bin: Carbohydrate metabolism > nucleotide sugar biosynthesis
Child terms with annotated genes: Carbohydrate metabolism > nucleotide sugar biosynthesis > GDP-D-mannose biosynthesis > GDP-D-mannose pyrophosphohydrolase (NUDT9) (1)
